Pathway: Peroxisome - Corynebacterium aquilae
KEGG pathway caqu04146
Organism: Corynebacterium aquilae (Prokaryotes > Bacteria > Actinomycetota > Corynebacterium)
Derived from the reference map by orthology, which does not show that the pathway is active here.
Class: Cellular Processes > Transport and catabolism

Genes
  CAQU_01320: long-chain fatty acid--CoA ligase [K01897; EC 6.2.1.3]
  CAQU_09075: long-chain fatty acid--CoA ligase [K01897; EC 6.2.1.3]
  CAQU_02520: isocitrate dehydrogenase [K00031; EC 1.1.1.42]
  CAQU_00770: catalase [K03781; EC 1.11.1.6]
  CAQU_12255: superoxide dismutase [K04564; EC 1.15.1.1]
